cuticular wax biosynthesis

Organism: Eutrema salsugineum
Source: EsalsugineumCyc enzyme list, placed on PMN pathways by enzyme name (computationally predicted pathway/genome database)

Reactions in order:
1. a very-long-chain fatty acyl-CoA + NADPH + H+ => a very-long-chain fatty aldehyde + coenzyme A + NADP+ (EC 1.2.1; RXN-1021)
   no enzyme is linked to this step in the database
2. a very-long-chain fatty aldehyde => an alkane + carbon monoxide (EC 4.1.99.5; RXN-1025)
   enzyme: fatty aldehyde decarbonylase, encoded by THHALV10012960M.G, THHALV10009534M.G, THHALV10007056M.G, THHALV10016375M.G
3. an alkane => a secondary alcohol (RXN-1022)
   enzyme: midchain alkane hydroxylase, encoded by THHALV10027725M.G, THHALV10010970M.G, THHALV10028064M.G, THHALV10024958M.G, THHALV10027722M.G, THHALV10000679M.G, THHALV10029295M.G, THHALV10000131M.G, THHALV10028238M.G, THHALV10028261M.G, THHALV10026828M.G, THHALV10027133M.G, THHALV10026837M.G, THHALV10005410M.G, THHALV10002359M.G, THHALV10023421M.G, THHALV10023422M.G
4. a secondary alcohol + an oxidized electron carrier => a ketone + a reduced two electron carrier (EC 1.1.99; RXN-1023)
   no enzyme is linked to this step in the database
5. a very-long-chain fatty acyl-CoA + 2 NADPH + 2 H+ => a very-long-chain fatty alcohol + 2 NADP+ + coenzyme A (EC 1.2.1; RXNQT-4192)
   no enzyme is linked to this step in the database
6. a very-long-chain fatty alcohol + a long-chain fatty acyl-CoA => a wax ester + coenzyme A (EC 2.3.1.75; RXNQT-4193)
   no enzyme is linked to this step in the database

Genes (21): THHALV10012960M.G, THHALV10009534M.G, THHALV10007056M.G, THHALV10016375M.G, THHALV10027725M.G, THHALV10010970M.G, THHALV10028064M.G, THHALV10024958M.G, THHALV10027722M.G, THHALV10000679M.G, THHALV10029295M.G, THHALV10000131M.G, THHALV10028238M.G, THHALV10028261M.G, THHALV10026828M.G, THHALV10027133M.G, THHALV10026837M.G, THHALV10005410M.G, THHALV10002359M.G, THHALV10023421M.G, THHALV10023422M.G

Identifier: PWY-282
Pathway class: Epidermal Structures; Fatty Acid and Lipid Biosynthesis
Linked pathways: a very-long-chain fatty acyl-CoA -> very long chain fatty acid biosynthesis I
Evidence in the reference record: experimental
References: PMID 10330468, 16980563, 18621978, 17905869

Summary (from the reference record of this pathway):
Above-ground epidermal surfaces of vascular plants are covered by a lipophilic layer known as the cuticle. Plant cuticles are composed of cutin (cutin biosynthesis) and cuticular wax. The major components of cuticular wax are very long chain fatty acids (chain length is greater than 18 carbon) and very long chain fatty acid derived aldehydes, alkanes, secondary alcohols, ketones, primary alcohols, and wax esters. The composition of cuticular wax varies among species and even within species in different tissues and at different developmental stages.
